One subsystem of AGORA2 Collinsella aerofaciens ERR1022282, a genome-scale metabolic model of Collinsella aerofaciens ERR1022282, version 2.01: 4 reactions and 6 genes.

- Formate + NAD+ → CO2 + NADH in the cytosol. Formate Dehydrogenase (EC 1.2.1.2), encoded by ERR1022282.contigs.RAST.CDS.1183.
- glyoxylate + H2O + NAD+ → 2 H+ + NADH + oxalate(2-) in the cytosol. Glyoxylate Oxidase, encoded by ERR1022282.contigs.RAST.CDS.873.
- H+ + (S)-lactaldehyde + NADH ⇌ (S)-propane-1,2-diol + NAD+ in the cytosol. lacaldehyde reductase (S-propane-1,2-diol forming) (EC 1.1.1.77), encoded by ERR1022282.contigs.RAST.CDS.582.
- 2-phosphonatoglycolate(3-) + H2O → glycolate + phosphate in the cytosol. Phosphoglycolate Phosphatase (EC 3.1.3.18), encoded by ERR1022282.contigs.RAST.CDS.436 or ERR1022282.contigs.RAST.CDS.1952 or ERR1022282.contigs.RAST.CDS.1538.

Subsystem: Glyoxylate and dicarboxylate metabolism